Valine, leucine, and isoleucine metabolism in Meiothermus rufus DSM 22234
Subsystem of EMBL GEMs Meiothermus rufus DSM 22234, a genome-scale metabolic model of Meiothermus rufus DSM 22234. It holds 19 reactions and 17 genes.
The model file names no subsystems; reactions are grouped by the subsystem or pathway that their identifiers have in BiGG, VMH, KEGG or MetaCyc, so a group may be only a fragment of its pathway.

1. 3-hydroxyisobutyryl-CoA hydrolase, EC 3.1.2.4
   H2O + (S)-3-Hydroxyisobutyryl-CoA → CoA + H+ + 3-Hydroxy-2-methylpropanoate  (cytosol)

2. 3-hydroxyisobutyrate dehydrogenase, EC 1.1.1.35
   NAD+ + 3-Hydroxy-2-methylpropanoate → H+ + NADH + (S)-Methylmalonate semialdehyde  (cytosol)

3. Acetolactate synthase, EC 2.2.1.6
   H+ + 2 Pyruvate → (S)-2-Acetolactate + CO2  (cytosol)
   Genes: WP_027882825.1 and WP_027882826.1

4. Ketol-acid reductoisomerase (2,3-dihydroxy-3-methylbutanoate), EC 1.1.1.86
   (R)-2,3-Dihydroxy-3-methylbutanoate + NADP+ ⇌ (S)-2-Acetolactate + H+ + NADPH  (cytosol)
   Genes: WP_027882827.1

5. Acyl CoA dehydrogenase  isobutyryl CoA, EC 1.3.99.2
   O2 + 2 Isobutyryl-CoA → 2 H2O + 2 2-Methylprop-2-enoyl-CoA  (cytosol)
   Genes: WP_027881288.1 or WP_027883005.1

6. Dihydroxy-acid dehydratase (2,3-dihydroxy-3-methylbutanoate), EC 4.2.1.9
   (R)-2,3-Dihydroxy-3-methylbutanoate → 3-Methyl-2-oxobutanoate + H2O  (cytosol)
   Genes: WP_027881552.1

7. 2-isopropylmalate synthase, EC 2.3.3.13
   3-Methyl-2-oxobutanoate + Acetyl-CoA + H2O → 3-Carboxy-3-hydroxy-4-methylpentanoate + CoA + H+  (cytosol)
   Genes: WP_027882828.1 or WP_027882829.1

8. 2-isopropylmalate hydratase, EC 4.2.1.33
   2-Isopropylmaleate + H2O ⇌ 3-Carboxy-3-hydroxy-4-methylpentanoate  (cytosol)
   Genes: WP_027882996.1 or (WP_027882806.1 and WP_027882808.1)

9. Valine transaminase, EC 2.6.1.6
   2-Oxoglutarate + L-Valine ⇌ 3-Methyl-2-oxobutanoate + L-Glutamate  (cytosol)
   Genes: WP_027881335.1 or WP_027882324.1

10. Isoleucine transaminase, EC 2.6.1.42
   2-Oxoglutarate + L-Isoleucine ⇌ (S)-3-Methyl-2-oxopentanoate + L-Glutamate  (cytosol)
   Genes: WP_027881335.1 or WP_027882324.1

11. Leucine transaminase, EC 2.6.1.67
   2-Oxoglutarate + L-Leucine ⇌ 4-Methyl-2-oxopentanoate + L-Glutamate  (cytosol)
   Genes: WP_027881335.1

12. Leucine transaminase (irreversible), EC 2.6.1.67
   4-Methyl-2-oxopentanoate + L-Glutamate → 2-Oxoglutarate + L-Leucine  (cytosol)
   Genes: WP_027882324.1

13. 3-isopropylmalate dehydrogenase, EC 1.1.1.85
   3-Carboxy-2-hydroxy-4-methylpentanoate + NAD+ → 3-Carboxy-4-methyl-2-oxopentanoate + H+ + NADH  (cytosol)
   Genes: WP_027882805.1

14. 2-Oxo-4-methyl-3-carboxypentanoate decarboxylation, EC 1.1.1.85
   3-Carboxy-4-methyl-2-oxopentanoate + H+ → 4-Methyl-2-oxopentanoate + CO2  (cytosol)
   Genes: WP_027882805.1 (can also be spontaneous)

15. 3-isopropylmalate dehydratase, EC 4.2.1.33
   3-Carboxy-2-hydroxy-4-methylpentanoate ⇌ 2-Isopropylmaleate + H2O  (cytosol)
   Genes: WP_027882996.1 or (WP_027882806.1 and WP_027882808.1)

16. L-threonine deaminase, EC 4.3.1.19
   L-Threonine → 2-Oxobutanoate + Ammonium  (cytosol)
   Genes: WP_027881429.1 or WP_027882979.1 or WP_027883074.1

17. 2-aceto-2-hydroxybutanoate synthase, EC 2.2.1.6
   2-Oxobutanoate + H+ + Pyruvate → (S)-2-Aceto-2-hydroxybutanoate + CO2  (cytosol)
   Genes: WP_027882825.1 and WP_027882826.1

18. Ketol-acid reductoisomerase (2-Acetolactate), EC 1.1.1.86
   (S)-2-Aceto-2-hydroxybutanoate + H+ + NADPH ⇌ (R)-2,3-Dihydroxy-3-methylpentanoate + NADP+  (cytosol)
   Genes: WP_027882827.1

19. Dihydroxy-acid dehydratase (2,3-dihydroxy-3-methylpentanoate), EC 4.2.1.9
   (R)-2,3-Dihydroxy-3-methylpentanoate → (S)-3-Methyl-2-oxopentanoate + H2O  (cytosol)
   Genes: WP_027881552.1